# Valine, leucine and isoleucine degradation - Cryptobacterium curtum
KEGG pathway ccu00280
Organism: Cryptobacterium curtum (Prokaryotes > Bacteria > Actinomycetota > Cryptobacterium)
Derived from the reference map by orthology, which does not show that the pathway is active here.
Class: Metabolism > Amino acid metabolism

## Reactions
- L-Leucine <=> 4-Methyl-2-oxopentanoate. L-Leucine + 2-Oxoglutarate <=> 4-Methyl-2-oxopentanoate + L-Glutamate (R01090, EC 2.6.1.42). Catalysed by branched-chain amino acid aminotransferase: Ccur_01770, Ccur_08670.
- (S)-Methylmalonate semialdehyde => Methylmalonate. (S)-Methylmalonate semialdehyde + NAD+ + H2O <=> Methylmalonate + NADH + H+ (R03869, EC 1.2.1.3). Catalysed by aldehyde dehydrogenase (NAD+): Ccur_13620.
- L-Valine <=> 3-Methyl-2-oxobutanoic acid. L-Valine + 2-Oxoglutarate <=> 3-Methyl-2-oxobutanoic acid + L-Glutamate (R01214, EC 2.6.1.42). Catalysed by branched-chain amino acid aminotransferase: Ccur_01770, Ccur_08670.
- L-Isoleucine <=> (S)-3-Methyl-2-oxopentanoic acid. L-Isoleucine + 2-Oxoglutarate <=> (S)-3-Methyl-2-oxopentanoic acid + L-Glutamate (R02199, EC 2.6.1.42). Catalysed by branched-chain amino acid aminotransferase: Ccur_01770, Ccur_08670.
